ADP-L-glycero-beta-D-manno-heptose biosynthesis in Candidatus Nucleicultrix amoebiphila FS5

Class: Nucleotide-sugar biosynthesis. Proteins placed by automatic annotation (unreviewed entries).

Sub-pathway: ADP-L-glycero-beta-D-manno-heptose from D-glycero-beta-D-manno-heptose 7-phosphate
Step 1 of 4: D-glycero-beta-D-manno-heptose-7-phosphate kinase (EC 2.7.1.167); D-glycero-beta-D-manno-heptose 1-phosphate adenylyltransferase (EC 2.7.7.70). Genes: hldE (GQ61_05995, A0A1W6N4W1)
  D-glycero-beta-D-manno-heptose 7-phosphate + ATP = D-glycero-beta-D-manno-heptose 1,7-bisphosphate + ADP + H(+) [RHEA:27473]
  D-glycero-beta-D-manno-heptose 1-phosphate + ATP + H(+) = ADP-D-glycero-beta-D-manno-heptose + diphosphate [RHEA:27465]
Step 4 of 4: ADP-glyceromanno-heptose 6-epimerase (EC 5.1.3.20). Genes: hldD (GQ61_08840, A0A1W6N662)
  ADP-D-glycero-beta-D-manno-heptose = ADP-L-glycero-beta-D-manno-heptose [RHEA:17577]
